A KEGG organism pathway
Organism: Mycetocola spongiae (Prokaryotes > Bacteria > Actinomycetota > Mycetocola)
The steps and any description are KEGG's general ones. This genome's genes are matched to them by orthology.

Reactions
- L-Selenocysteine => L-Alanine + Hydrogen selenide. L-Selenocysteine + Reduced acceptor <=> Hydrogen selenide + L-Alanine + Acceptor (R03599, EC 4.4.1.16). Catalysed by cysteine desulfurase / selenocysteine lyase: KXZ72_08985.
- L-Seryl-tRNA(Sec) + Selenophosphoric acid => L-Selenocysteinyl-tRNA(Sec). L-Seryl-tRNA(Sec) + Selenophosphoric acid <=> L-Selenocysteinyl-tRNA(Sec) + Orthophosphate (R08219, EC 2.9.1.1). Catalysed by L-seryl-tRNA(Ser) seleniumtransferase: KXZ72_11910.
- L-Selenocysteine => L-Selenocystathionine. O-Phosphorylhomoserine + L-Selenocysteine <=> L-Selenocystathionine + Orthophosphate (R04944, EC 2.5.1.48). Catalysed by cystathionine gamma-synthase: KXZ72_07645.
- L-Selenocystathionine => Selenohomocysteine. L-Selenocystathionine + H2O <=> Selenohomocysteine + Ammonia + Pyruvate (R04941, EC 4.4.1.13). Catalysed by cysteine-S-conjugate beta-lyase: KXZ72_09375.
- L-Selenomethionine => Selenomethionyl-tRNA(Met). ATP + L-Selenomethionine + tRNA(Met) <=> AMP + Diphosphate + Selenomethionyl-tRNA(Met) (R04773, EC 6.1.1.10). Catalysed by methionyl-tRNA synthetase: metG (KXZ72_13410).
- L-Selenocysteine => L-Selenocystathionine. O-Succinyl-L-homoserine + L-Selenocysteine <=> L-Selenocystathionine + Succinate (R04946, EC 2.5.1.48). Catalysed by cystathionine gamma-synthase: KXZ72_07645.
- Selenite => Hydrogen selenide. Hydrogen selenide + 3 NADP+ + 3 H2O <=> Selenite + 3 NADPH + 5 H+ (R03596, EC 1.8.1.9). Catalysed by thioredoxin reductase (NADPH): trxB (KXZ72_09700).
- Methylselenic acid => Methaneselenol. 2 NADPH + 2 H+ + Methylselenic acid <=> 2 NADP+ + 2 H2O + Methaneselenol (R09372, EC 1.8.1.9). Catalysed by thioredoxin reductase (NADPH): trxB.

Name of this pathway: Selenocompound metabolism - Mycetocola spongiae
KEGG pathway mspo00450
Class: Metabolism > Metabolism of other amino acids
